One subsystem of 2008672.3 (emmamglass/ProbioticsAndWomensHealth), a genome-scale metabolic model of Avrilella dinanensis: 64 reactions and 61 genes.
The model file names no subsystems; reactions are grouped by the subsystem or pathway that their identifiers have in BiGG, VMH, KEGG or MetaCyc, so a group may be only a fragment of its pathway.
Gene identifiers with a prefix, such as mmal:CKJ54_13250, appear to be sequence matches in KEGG and can belong to other species.

- APS + ATP → Sulfate + AppppA + H+ in the cytosol. APS:ATP adenylyltransferase (EC 2.7.7.53), encoded by mmal:CKJ54_13250.
- H2O + AppppA ⇌ ATP + AMP + H+ in the cytosol. P1,P4-Bis(5'-Adenosyl)-Tetraphosphate Adenylohydrolase (EC 3.6.1.17, 3.6.1.61), encoded by mtai:Mtai_v1c13500.
- H2O + AppppA ⇌ 2 ADP in the cytosol. Bis(5'-Nucleosyl)-Tetraphosphatase (Symmetrical) (EC 3.6.1.41), encoded by coo:CCU_09870.
- ATP + ADP → Phosphate + H+ + AppppA in the cytosol. ADP:ATP adenylyltransferase (EC 2.7.7.53), encoded by mmal:CKJ54_13250.
- 5'-Phosphoribosyl-4-carboxy-5-aminoimidazole + ATP + L-Aspartate → SAICAR + ADP + Phosphate + 2 H+ in the cytosol. Phosphoribosylaminoimidazole-Succinocarboxamide Synthetase (EC 6.3.2.6), encoded by gaa:HX109_10220.
- SAICAR ⇌ Fumarate + AICAR in the cytosol. 6-N-(1,2-Dicarboxyethyl)Amp Amp-Lyase (EC 4.3.2.2), encoded by fat:DVK85_10520.
- Adenylosuccinate ⇌ AMP + Fumarate in the cytosol. 6-N-(1,2-dicarboxyethyl)AMP AMP-lyase (EC 4.3.2.2), encoded by fat:DVK85_10520.
- 10-Formyltetrahydrofolate + AICAR ⇌ FAICAR + Tetrahydrofolate in the cytosol. 10-Formyltetrahydrofolate:5'-phosphoribosyl-5-amino-4- (EC 2.1.2.3), encoded by myr:MYRA21_1835.
- 10-Formyltetrahydrofolate + GAR ⇌ H+ + Tetrahydrofolate + N-Formyl-GAR in the cytosol. Phosphoribosylglycinamide Formyltransferase (EC 2.1.2.2), encoded by mrs:Murru_1209.
- H2O + ATP + L-Glutamine + N-Formyl-GAR → ADP + Phosphate + L-Glutamate + H+ + 5'-Phosphoribosylformylglycinamidine in the cytosol. Phosphoribosylformylglycinamidine Synthase (EC 6.3.5.3), encoded by sphe:GFH32_05265.
- 5'-Phosphoribosylformylglycinamidine + ATP ⇌ ADP + Phosphate + H+ + AIR in the cytosol. Phosphoribosylformylglycinamidine Cyclo-Ligase (EC 6.3.3.1), encoded by myr:MYRA21_2699.
- H2CO3 + AIR + ATP → 5-phosphoribosyl-5-carboxyaminoimidazole + ADP + Phosphate + 2 H+ in the cytosol. 5-Amino-1-(5-Phospho-D-Ribosyl)Imidazole:Carbon-Dioxide Ligase (Adp-Forming) (EC 6.3.4.18), encoded by fpsz:AMR72_13375.
- FAICAR → H2O + IMP in the cytosol. IMP 1,2-hydrolase (decyclizing) (EC 2.1.2.3, 3.5.4.10), encoded by myr:MYRA21_1835.
- IMP + H2O + NAD ⇌ XMP + NADH + H+ in the cytosol. IMP dehydrogenase (EC 1.1.1.205), encoded by cpip:CJF12_16305 or myr:MYRA21_3697 or tpz:Tph_c08930.
- ATP + NH3 + XMP → PPi + AMP + 3 H+ + GMP in the cytosol. Gmp Synthetase (EC 6.3.4.1, 6.3.5.2), encoded by myr:MYRA21_2791 or chv:CHELV3228_0390.
- GMP + ATP + H+ ⇌ ADP + GDP in the cytosol. Guanylate Kinase (EC 2.7.4.8), encoded by fjg:BB050_01819.
- H2O + GMP ⇌ Guanosine + Phosphate in the cytosol. 5'-AMP nucleotidase (EC 3.1.3.5), encoded by ori:Q785_02475 or fat:DVK85_03515 or lut:Lupro_00155 or ibu:IB211_02953c.
- H2O + ATP + L-Glutamine + XMP → PPi + AMP + L-Glutamate + 3 H+ + GMP in the cytosol. GMP synthase (EC 6.3.5.2), encoded by myr:MYRA21_2791 or chv:CHELV3228_0390.
- H2O + XMP → Xanthosine + Phosphate in the cytosol. Xanthosine 5'-Phosphate Phosphohydrolase (EC 3.1.3.5), encoded by ori:Q785_02475 or fat:DVK85_03515 or lut:Lupro_00155 or ibu:IB211_02953c.
- H2O + IMP ⇌ Inosine + Phosphate in the cytosol. 5'-AMP nucleotidase (EC 3.1.3.5, 3.1.3.99), encoded by ori:Q785_02475 or fat:DVK85_03515 or lut:Lupro_00155 or ibu:IB211_02953c.
- GTP + L-Aspartate + IMP → Phosphate + GDP + 2 H+ + Adenylosuccinate in the cytosol. ADENYLOSUCCINATE-SYNTHASE-RXN (EC 6.3.4.4), encoded by fse:DI487_01395.
- ATP → cAMP + PPi + H+ in the cytosol. Adenylate Cyclase, Nucleus (EC 4.6.1.1), encoded by lfs:HFV01_24045 or asx:CDL62_07595 or sulr:B649_05835 or cmr:Cycma_3864 or flu:CHH17_17870 or cyc:PCC7424_5004 or mic:Mic7113_5472 or aqa:D1815_18115 or lvn:BWR22_08240 or arp:NIES39_E02730.
- H2O + cAMP → AMP + H+ in the cytosol. Adenosine 3',5'-Phosphate 5'-Nucleotidohydrolase, Nucleus (EC 3.1.4.17, 3.1.4.53), encoded by ccoh:SAMEA4530647_0482.
- GTP → cGMP + PPi + H+ in the cytosol. Guanylate Cyclase, Nucleus (EC 4.6.1.1, 4.6.1.2), encoded by lfs:HFV01_24045 or asx:CDL62_07595 or sulr:B649_05835 or cmr:Cycma_3864 or flu:CHH17_17870 or cyc:PCC7424_5004 or mic:Mic7113_5472 or aqa:D1815_18115 or lvn:BWR22_08240 or arp:NIES39_E02730.
- ATP + GTP ⇌ Guanosine 5'-triphosphate,3'-diphosphate + AMP + 2 H+ in the cytosol. Gtp Diphosphokinase (EC 2.7.6.5), encoded by falb:HYN59_17370.
- H2O + Guanosine 5'-triphosphate,3'-diphosphate → Phosphate + H+ + Guanosine 3',5'-bis(diphosphate) in the cytosol. Guanosine-5'-Triphosphate,3'-Diphosphate Pyrophosphatase (EC 3.6.1.11, 3.6.1.40), encoded by fps:FP0968.
- Guanosine 3',5'-bis(diphosphate) + H2O → GDP + PPi in the cytosol. Guanosine-3',5'-bis(diphosphate) 3'-pyrophosphohydrolase (EC 3.1.7.2), encoded by falb:HYN59_17370.
- H2O + AMP ⇌ Adenine + alpha-D-Ribose 5-phosphate in the cytosol. Amp Phosphoribohydrolase (EC 3.2.2.4), encoded by coz:A3Q34_15925.
- PRPP + Adenine → PPi + AMP + H+ in the cytosol. ADENPRIBOSYLTRAN-RXN (EC 2.4.2.7, 2.4.2.8), encoded by syf:Synpcc7942_2454.
- H2O + H+ + Adenine ⇌ HYXN + NH3 in the cytosol. Adenine aminohydrolase (EC 3.5.4.2), encoded by acin:CBP34_04590.
- 5'-Phosphoribosyl-4-carboxy-5-aminoimidazole → H+ + 5-phosphoribosyl-5-carboxyaminoimidazole in the cytosol. 5-carboxyamino-1-(5-phospho-D-ribosyl)imidazole carboxymutase (EC 5.4.99.18), encoded by mod:AS202_02540.
- H2O + ATP → ADP + Phosphate + H+ in the cytosol. 3.6.4.9-RXN (EC 3.6.1.15, 3.6.1.3, 3.6.1.5), encoded by cbae:COR50_00485 or mpw:MPR_0796 or paef:R50345_27105 or ctak:4412677_02154 or sul:SYO3AOP1_1232.
- H2O + AMP → Phosphate + Adenosine in the cytosol. 5'-Nucleotidase (EC 3.1.3.5), encoded by ori:Q785_02475 or fat:DVK85_03515 or lut:Lupro_00155 or ibu:IB211_02953c.
- Adenosine + ATP → ADP + AMP + H+ in the cytosol. ADENOSINE-KINASE-RXN (EC 2.7.1.20, 2.7.1.74), encoded by fse:DI487_04645.
- XTP + H2O → PPi + 2 H+ + XMP in the cytosol. XTP pyrophosphohydrolase (EC 3.6.1.-, 3.6.1.19, 3.6.1.66), encoded by fse:DI487_01475 or fcr:HYN56_13125.
- H2O + GTP → PPi + 2 H+ + GMP in the cytosol. GTP diphosphohydrolase (diphosphate-forming) (EC 3.6.1.19, 3.6.1.8), encoded by fse:DI487_01475 or fcr:HYN56_13125.
- GDP + Phosphoenolpyruvate + H+ ⇌ Pyruvate + GTP in the cytosol. GTP:pyruvate 2-O-phosphotransferase (EC 2.7.1.40), encoded by fin:KQS_13535.
- Phosphoenolpyruvate + H+ + dGDP ⇌ Pyruvate + dGTP in the cytosol. dATP:pyruvate O2-phosphotransferase (EC 2.7.1.40), encoded by fin:KQS_13535.
- dADP + Phosphoenolpyruvate + H+ ⇌ dATP + Pyruvate in the cytosol. dATP:pyruvate 2-O-phosphotransferase (EC 2.7.1.40), encoded by fin:KQS_13535.
- ATP + dADP ⇌ ADP + dATP in the cytosol. Dadp Phosphotransferase (EC 2.7.4.6), encoded by fco:FCOL_07320.
- dGTP + H2O → PPi + 2 H+ + dGMP in the cytosol. 2'-Deoxyguanosine 5'-triphosphate diphosphohydrolase (EC 3.6.1.-, 3.6.1.19), encoded by fse:DI487_01475 or fcr:HYN56_13125.
- dGMP + ATP + H+ ⇌ dGDP + ADP in the cytosol. Dgmp Phosphotransferase (EC 2.7.4.12, 2.7.4.8), encoded by fjg:BB050_01819.
- ATP + dGDP ⇌ ADP + dGTP in the cytosol. Dgdp Phosphotransferase (EC 2.7.4.6), encoded by fco:FCOL_07320.
- H2O + dGTP ⇌ Deoxyguanosine + H+ + Triphosphate in the cytosol. dGTP triphosphohydrolase (EC 3.1.5.1), encoded by fbe:FF125_20805.
- ATP + Deoxyguanosine ⇌ ADP + H+ + dGMP in the cytosol. ATP:deoxyguanosine 5'-phosphotransferase (EC 2.7.1.113), encoded by fki:FK004_01490.
- H2O + dGMP → Deoxyguanosine + Phosphate in the cytosol. 2'-Deoxyguanosine 5'-monophosphate phosphohydrolase (EC 3.1.3.5), encoded by ori:Q785_02475 or fat:DVK85_03515 or lut:Lupro_00155 or ibu:IB211_02953c.
- GDP + trdrd ⇌ H2O + dGDP + trdox in the cytosol. 2'-Deoxyguanosine 5'-diphosphate:oxidized-thioredoxin (EC 1.17.4.1), encoded by salt:AO058_14255 or psn:Pedsa_1249.
- ADP + trdrd ⇌ H2O + dADP + trdox in the cytosol. 2'-Deoxyadenosine 5'-diphosphate:oxidized-thioredoxin (EC 1.17.4.1), encoded by salt:AO058_14255 or psn:Pedsa_1249.
- ATP + H+ + dAMP ⇌ ADP + dADP in the cytosol. Atp:Damp Phosphotransferase (EC 2.7.4.11, 2.7.4.3), encoded by fcm:BIW12_03680.
- PPi + APS → ATP + Sulfate in the cytosol. Sulfate Adenylyltransferase (EC 2.7.7.4), encoded by fer:FNB15_04195 or dex:HWD60_19045 or gxl:H845_1736 or xau:Xaut_1400 or brc:BCCGELA001_32535 or cdq:BOQ54_18705.
- ATP + APS ⇌ ADP + 3-phosphoadenylylsulfate + H+ in the cytosol. Adenylylsulfate Kinase (EC 2.7.1.25), encoded by fer:FNB15_04195 or dex:HWD60_19045 or gxl:H845_1736 or xau:Xaut_1400 or brc:BCCGELA001_32535 or cdq:BOQ54_18705.
- H2O + L-Glutamine + PRPP → 5-Phosphoribosylamine + PPi + L-Glutamate + H+ in the cytosol. Glutamine Ribosylpyrophosphate 5-Phosphate Amidotransferase (EC 2.4.2.14), encoded by mpw:MPR_3535.
- ATP + Glycine + 5-Phosphoribosylamine → GAR + ADP + Phosphate + H+ in the cytosol. Phosphoribosylglycinamide Synthetase (EC 6.3.4.13), encoded by oll:CW732_03330.
- PRPP + Guanine → PPi + H+ + GMP in the cytosol. Diphosphate 5-Phospho-Alpha-D-Ribosyltransferase (EC 2.4.2.22, 2.4.2.7, 2.4.2.8), encoded by syf:Synpcc7942_2454.
- 5-Amino-4-imidazolecarboxyamide + PRPP → AICAR + PPi + H+ in the cytosol. 1-(5'-Phosphoribosyl)-5-Amino-4-Imidazolecarboxamide:Pyrophosphate Phosphoribosyltransferase (EC 2.4.2.7), encoded by syf:Synpcc7942_2454.
- ATP + IDP ⇌ ADP + ITP in the cytosol. ATP:IDP phosphotransferase (EC 2.7.4.6), encoded by fco:FCOL_07320.
- H2O + ITP → PPi + 2 H+ + IMP in the cytosol. Inosine 5'-triphosphate pyrophosphohydrolase (EC 3.6.1.-, 3.6.1.19, 3.6.1.8), encoded by fse:DI487_01475 or fcr:HYN56_13125.
- →. ATP:ADP phosphatransferase, encoded by fco:FCOL_07320. Closed in the default model.
- ATP + GDP ⇌ ADP + GTP in the cytosol. Gdp Phosphotransferase (EC 2.7.4.6), encoded by fco:FCOL_07320.
- dIDP + ATP ⇌ dITP + ADP in the cytosol. Atp:Didp Phosphotransferase (EC 2.7.4.6), encoded by fco:FCOL_07320.
- dITP + H2O → dIMP + PPi + 2 H+ in the cytosol. 2'-Deoxyinosine-5'-triphosphate pyrophosphohydrolase (EC 3.6.1.-, 3.6.1.19), encoded by fse:DI487_01475 or fcr:HYN56_13125.
- ATP + AMP + H+ ⇌ 2 ADP in the cytosol. Adenylokinase (EC 2.7.4.3), encoded by fcm:BIW12_03680.
- Deoxyadenosine + ATP ⇌ dAMP + ADP + H+ in the cytosol. ATP:deoxyadenosine 5'-phosphotransferase (EC 2.7.1.76), encoded by fse:DI487_04645.
- H2O + dAMP → Phosphate + Deoxyadenosine in the cytosol. 2'-Deoxyadenosine 5'-monophosphate phosphohydrolase (EC 3.1.3.5), encoded by ori:Q785_02475 or fat:DVK85_03515 or lut:Lupro_00155 or ibu:IB211_02953c.

Genes: mmal:CKJ54_13250, fpsz:AMR72_13375, gaa:HX109_10220, lfs:HFV01_24045, asx:CDL62_07595, sulr:B649_05835, cmr:Cycma_3864, flu:CHH17_17870, cyc:PCC7424_5004, mic:Mic7113_5472, aqa:D1815_18115, lvn:BWR22_08240, arp:NIES39_E02730, falb:HYN59_17370, fjg:BB050_01819, coz:A3Q34_15925, fse:DI487_04645, myr:MYRA21_2699, cpip:CJF12_16305, myr:MYRA21_3697, tpz:Tph_c08930, mod:AS202_02540, cbae:COR50_00485, mpw:MPR_0796, paef:R50345_27105, ctak:4412677_02154, sul:SYO3AOP1_1232, myr:MYRA21_2791, chv:CHELV3228_0390, ccoh:SAMEA4530647_0482, ori:Q785_02475, fat:DVK85_03515, lut:Lupro_00155, ibu:IB211_02953c, fse:DI487_01475, fcr:HYN56_13125, fps:FP0968, fki:FK004_01490, fat:DVK85_10520, fin:KQS_13535, fbe:FF125_20805, mtai:Mtai_v1c13500, fer:FNB15_04195, dex:HWD60_19045, gxl:H845_1736, xau:Xaut_1400, brc:BCCGELA001_32535, cdq:BOQ54_18705, fse:DI487_01395, mpw:MPR_3535, oll:CW732_03330, mrs:Murru_1209, myr:MYRA21_1835, coo:CCU_09870, syf:Synpcc7942_2454, acin:CBP34_04590, fco:FCOL_07320, salt:AO058_14255, psn:Pedsa_1249, sphe:GFH32_05265, fcm:BIW12_03680

Subsystem: Purine metabolism